Pentosas Fosfatos (CV) (PW124265)

Organism: Homo sapiens
Category: Metabolic

Description
Ruta metabólica en la cual se utiliza glucosa para genera ribosa, compuesto necesario para la biosíntesis de ácidos nucleicos.

Proteins
Glucose-6-phosphate 1-dehydrogenase (G6PD, P11413); 6-phosphogluconolactonase (PGLS, O95336); Ribose-5-phosphate isomerase (RPIA, P49247); Ribose-phosphate pyrophosphokinase 3 (PRPS1L1, P21108); Ribulose-phosphate 3-epimerase (RPE, Q96AT9); Transketolase (TKT, P29401); Transaldolase (TALDO1, P37837); Fructose-bisphosphate aldolase A (ALDOA, P04075); Fructose-1,6-bisphosphatase 1 (FBP1, P09467); 6-phosphofructokinase, liver type (PFKL, P17858); Glucose-6-phosphate isomerase (GPI, P06744); 6-phosphogluconate dehydrogenase, decarboxylating (PGD, P52209)

Compounds and other labels in the diagram
6-Phosphogluconic acid; D-Erythrose 4-phosphate; D-Glyceraldehyde 3-phosphate; D-Ribose 5-phosphate; D-Ribulose 5-phosphate; D-Sedoheptulose 7-phosphate; Dihydroxyacetone phosphate; Fructose 1,6-bisphosphate; Fructose 6-phosphate; Gluconolactone; Glucose 6-phosphate; Magnesium; NADP; NADPH; Phosphoribosyl pyrophosphate; Xylulose 5-phosphate; β-D-Glucose 6-phosphate

Reactions among these elements
1. β-D-Glucose 6-phosphate + NADP => Gluconolactone + NADPH; catalysed by Glucose-6-phosphate 1-dehydrogenase (G6PD)
2. Gluconolactone + Water => 6-Phosphogluconic acid; catalysed by 6-phosphogluconolactonase (PGLS)
3. 6-Phosphogluconic acid + NADP => D-Ribulose 5-phosphate + Carbon dioxide + NADPH; catalysed by 6-phosphogluconate dehydrogenase, decarboxylating (PGD)
4. D-Ribulose 5-phosphate <=> D-Ribose 5-phosphate; catalysed by Ribose-5-phosphate isomerase (RPIA), ribose-5-phosphate isomerase
5. D-Ribulose 5-phosphate => Xylulose 5-phosphate; catalysed by Ribulose-phosphate 3-epimerase (RPE), ribulose-phosphate 3-epimerase
6. D-Erythrose 4-phosphate + Xylulose 5-phosphate <=> Fructose 6-phosphate + D-Glyceraldehyde 3-phosphate; catalysed by Transketolase (TKT), transketolase
7. D-Erythrose 4-phosphate + Fructose 6-phosphate <=> D-Glyceraldehyde 3-phosphate + D-Sedoheptulose 7-phosphate; catalysed by Transaldolase (TALDO1)
8. D-Glyceraldehyde 3-phosphate + D-Sedoheptulose 7-phosphate <=> D-Ribose 5-phosphate + Xylulose 5-phosphate; catalysed by Transketolase (TKT), transketolase
9. Fructose 6-phosphate + Adenosine triphosphate => Fructose 1,6-bisphosphate + Adenosine diphosphate; catalysed by 6-phosphofructokinase, liver type (PFKL)
10. Fructose 1,6-bisphosphate <=> Dihydroxyacetone phosphate + D-Glyceraldehyde 3-phosphate; catalysed by Fructose-bisphosphate aldolase A (ALDOA)
11. Fructose 1,6-bisphosphate + Water => Fructose 6-phosphate + Phosphate; catalysed by Fructose-1,6-bisphosphatase 1 (FBP1)
12. Fructose 6-phosphate <=> Glucose 6-phosphate; catalysed by Glucose-6-phosphate isomerase (GPI)
13. β-D-Glucose 6-phosphate <=> Glucose 6-phosphate; catalysed by Glucose-6-phosphate isomerase (GPI), glucose-6-phosphate isomerase
14. β-D-Glucose 6-phosphate <=> Fructose 6-phosphate; catalysed by Glucose-6-phosphate isomerase (GPI)